Sulfitobacter sp. SK012

Carbohydrate-active enzymes of this genome, by CAZy family (locus or protein name [GenBank protein]).
Taxonomy ID: 1389005
Lineage: cellular organisms; Bacteria; Pseudomonadati; Pseudomonadota; Alphaproteobacteria; Rhodobacterales; Roseobacteraceae; Sulfitobacter; unclassified Sulfitobacter
Glycoside Hydrolases (GH) in 28 proteins; GlycosylTransferases (GT) in 55 proteins; Carbohydrate Esterases (CE) in 3 proteins; Carbohydrate-Binding Modules (CBM) in 5 proteins

GH1 (1): C1J03_01130 [AXI44755.1]
GH3 (1): C1J03_09340 [AXI46207.1]
GH13 (2): C1J03_22340 [AXI48492.1]; C1J03_01155 [AXI44760.1]
GH23 (9): C1J03_14165 [AXI48914.1]; C1J03_21185 [AXI48284.1]; C1J03_10215 [AXI46367.1]; C1J03_10195 [AXI46363.1]; C1J03_07140 [AXI45824.1]; C1J03_12935 [AXI46847.1]; C1J03_16020 [AXI47384.1]; C1J03_06540 [AXI45719.1]; C1J03_24825 [AXI49390.1]
GH25 (1): C1J03_18525 [AXI47829.1]
GH36 (1): C1J03_00800 [AXI44695.1]
GH42 (1): C1J03_00770 [AXI44690.1]
GH63 (1): C1J03_17135 [AXI47578.1]
GH102 (1): C1J03_00345 [AXI44612.1]
GH103 (4): C1J03_02725 [AXI45042.1]; C1J03_15185 [AXI47235.1]; C1J03_19930 [AXI49003.1]; C1J03_23050 [AXI48622.1]
GH108 (1): C1J03_09010 [AXI46146.1]
GH186 (1): C1J03_17930 [AXI47717.1]
GH188 (1): C1J03_06200 [AXI45663.1]
GHnc (1): C1J03_01985 [AXI44909.1]
GT1 (2): C1J03_19775 [AXI48042.1]; C1J03_19755 [AXI48039.1]
GT2 (13): C1J03_07760 [AXI45927.1]; C1J03_19610 [AXI48011.1]; C1J03_00245 [AXI44594.1]; C1J03_07735 [AXI45922.1]; C1J03_19640 [AXI48017.1]; C1J03_00675 [AXI44672.1]; C1J03_23170 [AXI48645.1]; C1J03_07335 [AXI45860.1]; C1J03_19615 [AXI48012.1]; C1J03_15880 [AXI47357.1]; C1J03_17935 [AXI47718.1]; C1J03_07715 [AXI45920.1]; C1J03_15420 [AXI47276.1]
GT4 (14): C1J03_15425 [AXI47277.1]; C1J03_07765 [AXI45928.1]; C1J03_12110 [AXI46701.1]; C1J03_12125 [AXI48877.1]; C1J03_15430 [AXI47278.1]; C1J03_19765 [AXI49001.1]; C1J03_15435 [AXI47279.1]; C1J03_08520 [AXI46056.1]; C1J03_00690 [AXI44675.1]; C1J03_19565 [AXI48998.1]; C1J03_22105 [AXI48447.1]; C1J03_00240 [AXI44593.1]; C1J03_12095 [AXI46698.1]; C1J03_19760 [AXI48040.1]
GT5 (1): C1J03_22305 [AXI48485.1]
GT8 (1): C1J03_06810 [AXI45768.1]
GT14 (2): C1J03_00700 [AXI48677.1]; C1J03_21575 [AXI48354.1]
GT19 (1): C1J03_12840 (LpxB) [AXI46831.1]
GT25 (2): C1J03_15385 [AXI47270.1]; C1J03_02100 [AXI44931.1]
GT26 (1): C1J03_07720 [AXI45921.1]
GT28 (1): C1J03_08280 [AXI46012.1]
GT30 (2): C1J03_08525 [AXI46057.1]; C1J03_01835 [AXI44883.1]
GT35 (1): C1J03_22320 [AXI48488.1]
GT51 (4): C1J03_22195 [AXI49047.1]; C1J03_01545 (PbpC) [AXI44831.1]; C1J03_21345 [AXI48313.1]; C1J03_13330 [AXI46918.1]
GT107+GT107 (1): C1J03_07905 [AXI45952.1]
GT119 (2): C1J03_20315 [AXI48137.1]; C1J03_08275 (FtsW) [AXI46011.1]
GT121 (1): C1J03_15405 [AXI47273.1]
GTnc (6): C1J03_00695 [AXI44676.1]; C1J03_04570 [AXI45374.1]; C1J03_08940 [AXI46133.1]; C1J03_12075 [AXI46694.1]; C1J03_14445 [AXI47109.1]; C1J03_08950 [AXI46134.1]
CE4 (1): C1J03_12140 [AXI48878.1]
CE9 (1): C1J03_05045 (NagA) [AXI45459.1]
CE11 (1): C1J03_08330 [AXI46021.1]
CBM48+GH13 (2): C1J03_22310 (GlgX) [AXI48486.1]; C1J03_22295 [AXI48483.1]
CBM50 (3): C1J03_16830 [AXI47523.1]; C1J03_08845 [AXI48835.1]; C1J03_15475 [AXI47287.1]